Organism: Rhadina sibilatrix. Proteins placed by automatic annotation (unreviewed entries).

Other members. Genes: Otc (RHASIB_R05439, A0A7L2MXL2)

Pathway: urea cycle (nitrogen metabolism) in Rhadina sibilatrix.
